Organism: Solanum tuberosum
Source: MapMan bin assignment (Mercator4 v7, UniTato)

Genes assigned to this bin (3):
- Sotub02g008430
- Sotub01g017170
- Sotub05g012140

MapMan bin: Protein biosynthesis > organellar translation machinery > plastidial ribosome biogenesis > large ribosomal subunit proteome > component *(bL33c)
Identifier: 17.6.2.2.28
Parent bin: Protein biosynthesis > organellar translation machinery > plastidial ribosome biogenesis > large ribosomal subunit proteome
